Selenocompound metabolism in Plasmodium yoelii yoelii 17XNL
Subsystem of Path2Models BMID000000141419, a genome-scale metabolic model of Plasmodium yoelii yoelii 17XNL. It holds 5 reactions and 5 genes.
The model assigns no subsystems; reactions are grouped by the KEGG pathway of their KEGG reaction, so a group may be only a fragment of its pathway. Arrows are two-way because the pipeline did not curate directions.

1. Hydrogen selenide:NADP+ oxidoreductase, EC 1.8.1.2, 1.8.1.9
   2 H(+) + 3 H2O + 3 NADP(+) + hydrogen selenide <=> 5 H(+) + selenous acid + 3 NADPH  (intracellular)
   Genes: PY02397

2. ATP:selenide, water phosphotransferase, EC 2.7.9.3
   H2O + ATP + hydrogen selenide <=> H(+) + selenophosphate + AMP + phosphate  (intracellular)
   Genes: PY05530

3. selenophosphate:O-phospho-L-seryl-tRNA(Sec) selenium transferase, EC 2.9.1.2
   selenophosphate + H2O + O-Phosphoseryl-tRNA(Sec) <=> 2 phosphate + L-selenocysteinyl-tRNA(Sec)  (intracellular)
   Genes: PY05385

4. Selenomethionine:tRNAMet ligase (AMP-forming), EC 6.1.1.10
   diphosphate(3-) + AMP + Sem-tRNA(Met) <=> L-selenomethionine + ATP + tRNA(Met)  (intracellular)
   Genes: PY03894 or PY06890

5. methaneselenol:NADP+ oxidoreductase, EC 1.8.1.9
   2 H2O + 2 NADP(+) + methylselenol <=> 2 H(+) + Methylselenic acid + 2 NADPH  (intracellular)
   Genes: PY02397

Genes: PY02397, PY05530, PY03894, PY06890, PY05385